Organism: Roseivivax halotolerans. Proteins placed by automatic annotation (unreviewed entries).

Sub-pathway: L-leucine from 3-methyl-2-oxobutanoate
Step 1 of 4: 2-isopropylmalate synthase (EC 2.3.3.13). Genes: leuA (SAMN05421853_11211, A0A1I5ZSI4)
  3-methyl-2-oxobutanoate + acetyl-CoA + H2O = (2S)-2-isopropylmalate + CoA + H(+) [RHEA:21524]
Step 2 of 4: 3-isopropylmalate dehydratase (EC 4.2.1.33). Genes: leuD (SAMN05421853_101336, A0A1I5V558), leuC (SAMN05421853_101337, A0A1I5V5F2), leuC (SAMN05421853_10541, A0A1I5Y7I8), SAMN05421853_10540 (A0A1I5Y8D7)
  (2R,3S)-3-isopropylmalate = (2S)-2-isopropylmalate [RHEA:32287]
Step 3 of 4: 3-isopropylmalate dehydrogenase (EC 1.1.1.85). Genes: leuB (SAMN05421853_101333, A0A1I5V6E1)
  (2R,3S)-3-isopropylmalate + NAD(+) = 4-methyl-2-oxopentanoate + CO2 + NADH [RHEA:32271]
Step 4 of 4: branched-chain-amino-acid transaminase (EC 2.6.1.42). Genes: ilvE (SAMN05421853_107126, A0A1I5Z0Y6)
  L-isoleucine + 2-oxoglutarate = (S)-3-methyl-2-oxopentanoate + L-glutamate [RHEA:24801]
  L-valine + 2-oxoglutarate = 3-methyl-2-oxobutanoate + L-glutamate [RHEA:24813]
  L-leucine + 2-oxoglutarate = 4-methyl-2-oxopentanoate + L-glutamate [RHEA:18321]

Pathway: L-leucine biosynthesis (amino-acid biosynthesis) in Roseivivax halotolerans.
